IMPORTMODELS (hanpo-GEM): Fatty acid elongation
Organism: Rhodotorula toruloides
35 reactions and 7 genes.

1. peroxisomal acyl-CoA thioesterase, EC 3.1.2.2
   decanoyl-CoA + H2O => CoA + decanoate + H+  (peroxisome)
   Genes: RHTO_01116
   Note: Identified from homology, manual curation

2. enoyl-ACP reductase (butanoyl-ACP), EC 1.3.1.104
   H+ + NADPH + trans-but-2-enoyl-ACP => NADP(+) + butanoyl-ACP  (mitochondrion)
   Genes: RHTO_00685
   Note: Identified from homology to Yarrowia lipolytica

3. enoyl-ACP reductase (hexanoyl-ACP), EC 1.3.1.104
   H+ + NADPH + trans-hex-2-enoyl-ACP => NADP(+) + hexanoyl-ACP  (mitochondrion)
   Genes: RHTO_00685
   Note: Identified from homology to Yarrowia lipolytica

4. enoyl-ACP reductase (octanoyl-ACP), EC 1.3.1.104
   H+ + NADPH + trans-oct-2-enoyl-ACP => NADP(+) + octanoyl-ACP  (mitochondrion)
   Genes: RHTO_00685
   Note: Identified from homology to Yarrowia lipolytica

5. elongase I (3-oxotetradecanoyl-CoA), EC 2.3.1.199
   lauroyl-CoA + malonyl-CoA + H+ => CO2 + CoA + 3-oxotetradecanoyl-CoA  (endoplasmic reticulum membrane)
   Genes: RHTO_02657
   Note: Included by getModelFromHomology

6. B-ketoacyl-CoA reductase ((S)-3-hydroxytetradecanoyl-CoA), EC 1.1.1.330
   H+ + 3-oxotetradecanoyl-CoA + NADPH => NADP(+) + (S)-3-hydroxytetradecanoyl-CoA  (endoplasmic reticulum membrane)
   Genes: RHTO_05562
   Note: Included by getModelFromHomology

7. B-hydroxyacyl-CoA dehydratase (trans-tetradec-2-enoyl-CoA), EC 4.2.1.134
   (S)-3-hydroxytetradecanoyl-CoA <=> H2O + trans-tetradec-2-enoyl-CoA  (endoplasmic reticulum membrane)
   Genes: RHTO_03657
   Note: Included by getModelFromHomology

8. trans-2-enoyl-CoA reductase (n-C14:0CoA), EC 1.3.1.93
   H+ + NADPH + trans-tetradec-2-enoyl-CoA => myristoyl-CoA + NADP(+)  (endoplasmic reticulum membrane)
   Genes: RHTO_05958
   Note: Included by getModelFromHomology

9. elongase I (3-oxopalmitoyl-CoA), EC 2.3.1.199
   malonyl-CoA + H+ + myristoyl-CoA => CO2 + CoA + 3-oxopalmitoyl-CoA  (endoplasmic reticulum membrane)
   Genes: RHTO_02657
   Note: Included by getModelFromHomology

10. B-ketoacyl-CoA reductase ((S)-3-hydroxypalmitoyl-CoA), EC 1.1.1.330
   H+ + 3-oxopalmitoyl-CoA + NADPH => NADP(+) + (S)-3-hydroxypalmitoyl-CoA  (endoplasmic reticulum membrane)
   Genes: RHTO_05562
   Note: Included by getModelFromHomology

11. B-hydroxyacyl-CoA dehydratase (trans-hexadec-2-enoyl-CoA), EC 4.2.1.134
   (S)-3-hydroxypalmitoyl-CoA <=> H2O + trans-hexadec-2-enoyl-CoA  (endoplasmic reticulum membrane)
   Genes: RHTO_03657
   Note: Included by getModelFromHomology

12. trans-2-enoyl-CoA reductase (n-C16:0CoA), EC 1.3.1.93
   H+ + NADPH + trans-hexadec-2-enoyl-CoA => palmitoyl-CoA + NADP(+)  (endoplasmic reticulum membrane)
   Genes: RHTO_05958
   Note: Included by getModelFromHomology

13. elongase II (3-oxooctadecanoyl-CoA), EC 2.3.1.199
   malonyl-CoA + H+ + palmitoyl-CoA => CO2 + CoA + 3-oxooctadecanoyl-CoA  (endoplasmic reticulum membrane)
   Genes: RHTO_02657
   Note: Included by getModelFromHomology

14. B-ketoacyl-CoA reductase (3-hydroxyoctadecanoyl-CoA), EC 1.1.1.330
   H+ + 3-oxooctadecanoyl-CoA + NADPH => NADP(+) + 3-hydroxyoctadecanoyl-CoA  (endoplasmic reticulum membrane)
   Genes: RHTO_05562
   Note: Included by getModelFromHomology

15. B-hydroxyacyl-CoA dehydratase (trans-octadec-2-enoyl-CoA), EC 4.2.1.134
   3-hydroxyoctadecanoyl-CoA <=> H2O + trans-octadec-2-enoyl-CoA  (endoplasmic reticulum membrane)
   Genes: RHTO_03657
   Note: Included by getModelFromHomology

16. trans-2-enoyl-CoA reductase (n-C18:0CoA), EC 1.3.1.93
   H+ + NADPH + trans-octadec-2-enoyl-CoA => stearoyl-CoA + NADP(+)  (endoplasmic reticulum membrane)
   Genes: RHTO_05958
   Note: Included by getModelFromHomology

17. elongase II or III (3-oxoicosanoyl-CoA), EC 2.3.1.199
   malonyl-CoA + H+ + stearoyl-CoA => CO2 + CoA + 3-oxoicosanoyl-CoA  (endoplasmic reticulum membrane)
   Genes: RHTO_02657
   Note: Included by getModelFromHomology

18. B-ketoacyl-CoA reductase (3-hydroxyicosanoyl-CoA), EC 1.1.1.330
   H+ + 3-oxoicosanoyl-CoA + NADPH => NADP(+) + 3-hydroxyicosanoyl-CoA  (endoplasmic reticulum membrane)
   Genes: RHTO_05562
   Note: Included by getModelFromHomology

19. B-hydroxyacyl-CoA dehydratase (trans-icos-2-enoyl-CoA), EC 4.2.1.134
   3-hydroxyicosanoyl-CoA <=> H2O + trans-icos-2-enoyl-CoA  (endoplasmic reticulum membrane)
   Genes: RHTO_03657
   Note: Included by getModelFromHomology

20. trans-2-enoyl-CoA reductase (n-C20:0CoA), EC 1.3.1.93
   H+ + NADPH + trans-icos-2-enoyl-CoA => icosanoyl-CoA + NADP(+)  (endoplasmic reticulum membrane)
   Genes: RHTO_05958
   Note: Included by getModelFromHomology

21. elongase II or III (3-oxodocosanoyl-CoA), EC 2.3.1.199
   malonyl-CoA + H+ + icosanoyl-CoA => CO2 + CoA + 3-oxodocosanoyl-CoA  (endoplasmic reticulum membrane)
   Genes: RHTO_02657
   Note: Included by getModelFromHomology

22. B-ketoacyl-CoA reductase (3-hydroxydocosanoyl-CoA), EC 1.1.1.330
   H+ + 3-oxodocosanoyl-CoA + NADPH => NADP(+) + 3-hydroxydocosanoyl-CoA  (endoplasmic reticulum membrane)
   Genes: RHTO_05562
   Note: Included by getModelFromHomology

23. B-hydroxyacyl-CoA dehydratase (trans-docos-2-enoyl-CoA), EC 4.2.1.134
   3-hydroxydocosanoyl-CoA <=> H2O + trans-docos-2-enoyl-CoA  (endoplasmic reticulum membrane)
   Genes: RHTO_03657
   Note: Included by getModelFromHomology

24. trans-2-enoyl-CoA reductase (n-C22:0CoA), EC 1.3.1.93
   H+ + NADPH + trans-docos-2-enoyl-CoA => docosanoyl-CoA + NADP(+)  (endoplasmic reticulum membrane)
   Genes: RHTO_05958
   Note: Included by getModelFromHomology

25. elongase II or III (3-oxotetracosanoyl-CoA), EC 2.3.1.199
   malonyl-CoA + H+ + docosanoyl-CoA => CO2 + CoA + 3-oxotetracosanoyl-CoA  (endoplasmic reticulum membrane)
   Genes: RHTO_02657
   Note: Included by getModelFromHomology

26. B-ketoacyl-CoA reductase (3-hydroxytetracosanoyl-CoA), EC 1.1.1.330
   H+ + 3-oxotetracosanoyl-CoA + NADPH => NADP(+) + 3-hydroxytetracosanoyl-CoA  (endoplasmic reticulum membrane)
   Genes: RHTO_05562
   Note: Included by getModelFromHomology

27. B-hydroxyacyl-CoA dehydratase (trans-tetracos-2-enoyl-CoA), EC 4.2.1.134
   3-hydroxytetracosanoyl-CoA <=> H2O + trans-tetracos-2-enoyl-CoA  (endoplasmic reticulum membrane)
   Genes: RHTO_03657
   Note: Included by getModelFromHomology

28. trans-2-enoyl-CoA reductase (n-C24:0CoA), EC 1.3.1.93
   H+ + NADPH + trans-tetracos-2-enoyl-CoA => tetracosanoyl-CoA + NADP(+)  (endoplasmic reticulum membrane)
   Genes: RHTO_05958
   Note: Included by getModelFromHomology

29. elongase III (3-oxohexacosanoyl-CoA), EC 2.3.1.199
   malonyl-CoA + H+ + tetracosanoyl-CoA => CO2 + CoA + 3-oxohexacosanoyl-CoA  (endoplasmic reticulum membrane)
   Genes: RHTO_02657
   Note: Included by getModelFromHomology

30. B-ketoacyl-CoA reductase ((S)-3-hydroxyhexacosanoyl-CoA), EC 1.1.1.330
   H+ + 3-oxohexacosanoyl-CoA + NADPH => NADP(+) + (S)-3-hydroxyhexacosanoyl-CoA  (endoplasmic reticulum membrane)
   Genes: RHTO_05562
   Note: Included by getModelFromHomology

31. B-hydroxyacyl-CoA dehydratase (trans-hexacos-2-enoyl-CoA), EC 4.2.1.134
   (S)-3-hydroxyhexacosanoyl-CoA <=> H2O + trans-hexacos-2-enoyl-CoA  (endoplasmic reticulum membrane)
   Genes: RHTO_03657
   Note: Included by getModelFromHomology

32. trans-2-enoyl-CoA reductase (n-C26:0CoA), EC 1.3.1.93
   H+ + NADPH + trans-hexacos-2-enoyl-CoA => NADP(+) + hexacosanoyl-CoA  (endoplasmic reticulum membrane)
   Genes: RHTO_05958
   Note: Included by getModelFromHomology

33. peroxisomal acyl-CoA thioesterase (4:0), EC 3.1.2.2
   H2O + butanoyl-CoA => CoA + H+ + butyrate  (peroxisome)
   Genes: RHTO_01116
   Note: Identified from homology, manual curation

34. peroxisomal acyl-CoA thioesterase (6:0), EC 3.1.2.2
   H2O + hexanoyl-CoA => CoA + H+ + hexanoate  (peroxisome)
   Genes: RHTO_01116
   Note: Identified from homology, manual curation

35. oleoyl-CoA desaturase (n-C18:1CoA - n-C18:2CoA), ER membrane, EC 1.14.19.1
   H+ + oxygen + NADH + oleoyl-CoA => linoleoyl-CoA + 2 H2O + NAD  (endoplasmic reticulum membrane)
   Genes: RHTO_03911
   Note: Included by getModelFromHomology